Organism: Microbispora triticiradicis. Proteins placed by automatic annotation (unreviewed entries).

Sub-pathway: L-ectoine from L-aspartate 4-semialdehyde
Step 1 of 3: diaminobutyrate--2-oxoglutarate transaminase (EC 2.6.1.76). Genes: ectB (FED44_34635, A0A5R8YH46)
  L-2,4-diaminobutanoate + 2-oxoglutarate = L-aspartate 4-semialdehyde + L-glutamate [RHEA:11160]

Pathway: ectoine biosynthesis (amine and polyamine biosynthesis) in Microbispora triticiradicis.
